AMP biosynthesis via de novo pathway in Alteribacillus iranensis

Class: Purine metabolism. Proteins placed by automatic annotation (unreviewed entries).

Sub-pathway: AMP from IMP
Step 1 of 2: adenylosuccinate synthase (EC 6.3.4.4). Genes: purA (SAMN05192532_102699, A0A1I2C490)
  IMP + L-aspartate + GTP = N(6)-(1,2-dicarboxyethyl)-AMP + GDP + phosphate + 2 H(+) [RHEA:15753]
Step 2 of 2: adenylosuccinate lyase (EC 4.3.2.2). Genes: SAMN05192532_105170 (A0A1I2E8J1)
  N(6)-(1,2-dicarboxyethyl)-AMP = fumarate + AMP [RHEA:16853]
  (2S)-2-[5-amino-1-(5-phospho-beta-D-ribosyl)imidazole-4-carboxamido]succinate = 5-amino-1-(5-phospho-beta-D-ribosyl)imidazole-4-carboxamide + fumarate [RHEA:23920]
